Vitamin B6 metabolism - Paenibacillus polygoni
KEGG pathway ppog00750
Organism: Paenibacillus polygoni (Prokaryotes > Bacteria > Bacilli > Paenibacillus)
Genes are placed on KEGG's reference pathway by orthology. The organism may not use every step.
Class: Metabolism > Metabolism of cofactors and vitamins

## Reactions
2-Oxo-3-hydroxy-4-phosphobutanoate <=> O-Phospho-4-hydroxy-L-threonine. O-Phospho-4-hydroxy-L-threonine + 2-Oxoglutarate <=> 2-Oxo-3-hydroxy-4-phosphobutanoate + L-Glutamate (R05085, EC 2.6.1.52). Catalysed by phosphoserine aminotransferase: serC (QPK24_07360).
D-Ribose 5-phosphate + D-Glyceraldehyde 3-phosphate + L-Glutamine => Pyridoxal phosphate. D-Ribose 5-phosphate + D-Glyceraldehyde 3-phosphate + L-Glutamine <=> Pyridoxal phosphate + L-Glutamate + 3 H2O + Orthophosphate (R10089, EC 4.3.3.6). Catalysed by pyridoxal 5'-phosphate synthase pdxS subunit: pdxS (QPK24_00425); pyridoxal 5'-phosphate synthase pdxT subunit: pdxT (QPK24_00430).
O-Phospho-4-hydroxy-L-threonine => 4-Hydroxy-L-threonine. O-Phospho-4-hydroxy-L-threonine + H2O <=> 4-Hydroxy-L-threonine + Orthophosphate (R05086, EC 4.2.3.1). Catalysed by threonine synthase: thrC (QPK24_07440).
Pyridoxal => Pyridoxal phosphate. ATP + Pyridoxal <=> ADP + Pyridoxal phosphate (R00174, EC 2.7.1.35). Catalysed by pyridoxine kinase: pdxK (QPK24_10040).
Pyridoxine => Pyridoxine phosphate. ATP + Pyridoxine <=> ADP + Pyridoxine phosphate (R01909, EC 2.7.1.35). Catalysed by pyridoxine kinase: pdxK.
Pyridoxamine => Pyridoxamine phosphate. ATP + Pyridoxamine <=> ADP + Pyridoxamine phosphate (R02493, EC 2.7.1.35). Catalysed by pyridoxine kinase: pdxK.

## Modules complete in this genome
Pyridoxal phosphate biosynthesis, R5P + glyceraldehyde-3P + glutamine => pyridoxal-P (M00916)
